Galactose metabolism in Arthrobacter globiformis NBRC 12137

Class: Carbohydrate metabolism. Proteins placed by automatic annotation (unreviewed entries).

Member: UDP-glucose--hexose-1-phosphate uridylyltransferase (EC 2.7.7.12). Genes: galT (ARGLB_010_00480, H0QHB1)
  alpha-D-galactose 1-phosphate + UDP-alpha-D-glucose = alpha-D-glucose 1-phosphate + UDP-alpha-D-galactose [RHEA:13989]
Member: UDP-glucose 4-epimerase (EC 5.1.3.2). Genes: galE (ARGLB_008_01550, H0QH31), galE (ARGLB_085_00920, H0QRS3)
  UDP-alpha-D-glucose = UDP-alpha-D-galactose [RHEA:22168]
